Acetyl-CoA biosynthesis in Chlamydomonas reinhardtii

Organism: Chlamydomonas reinhardtii. PlantSEED functional roles with their genes and reactions; genes were assigned by protein similarity to curated Arabidopsis enzymes.

ATP-citrate (pro-S-)-lyase, subunit 1 (EC 2.3.3.8)
  genes: Cre05.g241850.t1.2
  ATP + CoA + Citrate <=> ADP + Phosphate + Acetyl-CoA + Oxaloacetate
ATP-citrate (pro-S-)-lyase, subunit 2 (EC 2.3.3.8)
  genes: Cre02.g088600.t1.2
  ATP + CoA + Citrate <=> ADP + Phosphate + Acetyl-CoA + Oxaloacetate
Dihydrolipoamide acetyltransferase component of pyruvate dehydrogenase complex (EC 2.3.1.12)
  genes: Cre06.g252550.t1.1, Cre09.g386735.t1.1, Cre03.g158900.t1.2
  NAD + CoA + Pyruvate <=> NADH + CO2 + Acetyl-CoA
Dihydrolipoamide dehydrogenase of pyruvate dehydrogenase complex (EC 1.8.1.4)
  genes: Cre01.g016514.t1.1
  NAD + CoA + Pyruvate <=> NADH + CO2 + Acetyl-CoA
Pyruvate dehydrogenase E1 component alpha subunit (EC 1.2.4.1)
  genes: Cre07.g337650.t1.2, Cre02.g099850.t1.1
  NAD + CoA + Pyruvate <=> NADH + CO2 + Acetyl-CoA
Pyruvate dehydrogenase E1 component beta subunit (EC 1.2.4.1)
  genes: Cre16.g677026.t1.1, Cre03.g194200.t1.2
  NAD + CoA + Pyruvate <=> NADH + CO2 + Acetyl-CoA
Acetyl-coenzyme A synthetase (EC 6.2.1.1)
  genes: Cre01.g055408.t1.1, Cre01.g071662.t1.1, Cre07.g353450.t1.2
  ATP + CoA + Acetate <=> PPi + AMP + Acetyl-CoA
Pyruvate decarboxylase (EC 4.1.1.1)
  genes: Cre03.g165700.t1.1
  Pyruvate + H+ => CO2 + Acetaldehyde
Aldehyde dehydrogenase (EC 1.2.1.3)
  genes: Cre12.g500150.t1.1
  H2O + NAD + Acetaldehyde => NADH + Acetate + 2 H+
Alcohol dehydrogenase (EC 1.1.1.1)
  genes: Cre14.g623650.t1.2, Cre03.g207550.t1.2, Cre03.g207800.t1.2
  NAD + Ethanol <=> NADH + H+ + Acetaldehyde
Acetolactate synthase large subunit (EC 2.2.1.6)
  genes: Cre09.g386758.t1.1
  2 Pyruvate + H+ => CO2 + (S)-2-Acetolactate
  Pyruvate + H+ + 2-Oxobutyrate => CO2 + 2-Aceto-2-hydroxybutanoate
Acetolactate synthase small subunit (EC 2.2.1.6)
  genes: Cre01.g055453.t1.1
  2 Pyruvate + H+ => CO2 + (S)-2-Acetolactate
  Pyruvate + H+ + 2-Oxobutyrate => CO2 + 2-Aceto-2-hydroxybutanoate

Class: Central Carbon

MetaCyc pathways covered: acetyl-CoA biosynthesis III (from citrate); pyruvate fermentation to lactate; pyruvate fermentation to ethanol II